One subsystem of EMBL GEMs Haemophilus felis CCUG 31170, a genome-scale metabolic model of Haemophilus felis CCUG 31170: 3 reactions and 1 gene.
The model file names no subsystems; reactions are grouped by the subsystem or pathway that their identifiers have in BiGG, VMH, KEGG or MetaCyc, so a group may be only a fragment of its pathway.

1. Nicotinamide ribonucleotide phosphohydrolase, EC 3.1.3.5
   H2O + NMN => Phosphate + N Ribosylnicotinamide C11H15N2O5  (cytosol)
   Genes: WP_078238811.1

2. Nucleotide phosphatase, EC 2.4.2.1
   H+ + Nicotinate + Alpha-D-Ribose 1-phosphate => Phosphate + Nicotinate D-ribonucleoside  (cytosol)

3. Nicotinate D-ribonucleotide synthase (ATP), EC 2.7.1.173
   ATP + Nicotinate D-ribonucleoside => ADP + H+ + Nicotinate D-ribonucleotide  (cytosol)
   Genes: WP_078238811.1

Subsystem: NAD Metabolism